Hibch
Organism: Mus musculus (translated from human by orthology)
Evidence: text mining, prediction, high-throughput screens or automatic expansion of pathway diagrams; not curated as such by hand
Identifier: Q8QZS1
Protein name: 3-hydroxyisobutyryl-CoA hydrolase, mitochondrial

Text-mined or predicted regulation:
Transcription factors without a cited paper, each regulates transcription of Hibch: Atf7, Gata1, Gm28047, Gtf2b, Meis2, Satb1 [ReMap, DoRothEA confidence D]; Cebpa, E2f1, Ets1, Fos, Foxa1, Gata2, Gata3, Hnf4a, Mitf, Spi1, Stat1, Tfap2c [PAZAR, DoRothEA confidence D]; Ctcf [ENCODE-proximal, PAZAR, DoRothEA confidence D]